Organism: Candidatus Woesearchaeota archaeon, genome GCA_020343615.1 (Other_Archaea); 16 of 67 orthologous groups of one pathway present.

- MiaB, tRNA A37 methylthiotransferase MiaB (COG0621; EC 2.8.4.3): JSW73_04555 (UCD03782.1, 408 aa)
  N(6)-dimethylallyladenosine(37) in tRNA + (sulfur carrier)-SH + AH2 + 2 S-adenosyl-L-methionine = 2-methylsulfanyl-N(6)-dimethylallyladenosine(37) in tRNA + (sulfur carrier)-H + 5'-deoxyadenosine + L-methionine + A + S-adenosyl-L-homocysteine + 2 H(+)
- TsaC, tRNA A37 threonylcarbamoyladenosine synthetase subunit TsaC/SUA5/YrdC (COG0009; EC 2.7.7.87): JSW73_00010 (UCD04023.1, 185 aa)
  L-threonine + hydrogencarbonate + ATP = L-threonylcarbamoyladenylate + diphosphate + H2O
- TsaD, tRNA A37 threonylcarbamoyltransferase TsaD (COG0533; EC 2.3.1.234): JSW73_02870 (UCD04549.1, 330 aa)
  L-threonylcarbamoyladenylate + adenosine(37) in tRNA = N(6)-L-threonylcarbamoyladenosine(37) in tRNA + AMP + H(+)
- Bud32, tRNA A37 threonylcarbamoyltransferase component Bud32 (COG3642): JSW73_00060 (UCD04032.1, 192 aa)
- Trm11, tRNA G10 N-methylase Trm11 (COG1041; EC 2.1.1.214): JSW73_00760 (UCD04163.1, 337 aa)
  guanosine(10) in tRNA + S-adenosyl-L-methionine = N(2)-methylguanosine(10) in tRNA + S-adenosyl-L-homocysteine + H(+)
- CCA1, tRNA nucleotidyltransferase (CCA-adding enzyme) (COG1746; EC 2.7.7.72): JSW73_01795 (UCD04352.1, 404 aa)
  a tRNA precursor + 2 CTP + ATP = a tRNA with a 3' CCA end + 3 diphosphate
- Gcd14, tRNA A58 N-methylase Trm61 (COG2519; EC 2.1.1.220): JSW73_04070 (UCD03688.1, 187 aa)
  adenosine(58) in tRNA + S-adenosyl-L-methionine = N(1)-methyladenosine(58) in tRNA + S-adenosyl-L-homocysteine + H(+)
- SEN2, tRNA splicing endonuclease subunit SEN34 (COG1676; EC 4.6.1.16): JSW73_05210 (UCD03909.1, 181 aa)
  pretRNA = a 3'-half-tRNA molecule with a 5'-OH end + a 5'-half-tRNA molecule with a 2',3'-cyclic phosphate end + an intron with a 2',3'-cyclic phosphate and a 5'-hydroxyl terminus
- TilS, tRNA(Ile)-lysidine synthase TilS/MesJ or tRNA-C32 2-thiocytidine synthase TtcA (COG0037; EC 6.3.4.19;EC 2.8.1.-): JSW73_05355 (UCD03935.1, 302 aa)
  cytidine(34) in tRNA(Ile2) + L-lysine + ATP = lysidine(34) in tRNA(Ile2) + AMP + diphosphate + H(+)
- Trm5, tRNA-G37 N-methylase Trm5 (COG2520; EC 2.1.1.228): JSW73_02020 (UCD04391.1, 238 aa), JSW73_05425 (UCD03949.1, 89 aa)
  guanosine(37) in tRNA + S-adenosyl-L-methionine = N(1)-methylguanosine(37) in tRNA + S-adenosyl-L-homocysteine + H(+)
- Dcm, tRNA-C38 C5-methylase DNMT2/TRDMT1 (COG0270; EC 2.1.1.204): JSW73_00520 (UCD04119.1, 328 aa)
  cytidine(38) in tRNA + S-adenosyl-L-methionine = 5-methylcytidine(38) in tRNA + S-adenosyl-L-homocysteine + H(+)
- CmoM, tRNA-U34 5-carboxymethoxyuridine methylase CmoM (COG2227; EC:2.1.1.-): JSW73_02990 (UCD03477.1, 250 aa), JSW73_03670 (UCD03612.1, 266 aa), JSW73_04375 (UCD03747.1, 218 aa)
- Trm1, tRNA-G26 N,N-dimethylase Trm1 (COG1867; EC 2.1.1.216): JSW73_00355 (UCD04089.1, 356 aa)
  guanosine(26) in tRNA + 2 S-adenosyl-L-methionine = N(2)-dimethylguanosine(26) in tRNA + 2 S-adenosyl-L-homocysteine + 2 H(+)
- TruB, tRNA-U55 pseudouridine synthase TruB (COG0130; EC 5.4.99.25): JSW73_01430 (UCD04283.1, 316 aa)
  uridine(55) in tRNA = pseudouridine(55) in tRNA
- TruD, tRNA(Glu) U13 pseudouridine synthase TruD (COG0585; EC 5.4.99.27): JSW73_05680 (UCD03992.1, 384 aa)
  uridine(13) in tRNA = pseudouridine(13) in tRNA
- Tyw1, Wyosine [tRNA(Phe)-imidazoG37] synthetase (COG0731; EC 4.1.3.44): JSW73_00775 (UCD04166.1, 240 aa)
  N(1)-methylguanosine(37) in tRNA(Phe) + pyruvate + S-adenosyl-L-methionine = 4-demethylwyosine(37) in tRNA(Phe) + 5'-deoxyadenosine + L-methionine + CO2 + H2O
Not found in this genome: DusA (COG0042), MiaA (COG0324), MiaE (COG4445), TsaB (COG1214), TsaE (COG0802), TcdA (COG1179), Pcc1 (COG2892), TrmB (COG0220), TrmD (COG0336), MnmA (COG0482), MnmC (COG4121), MnmE (COG0486), MnmG (COG0445), PcnB (COG0617), QueA (COG0809), QueC (COG0603), QueD (COG0720), QueE (COG0602), QueFC (COG0780), QueG (COG1600), Cgi121 (COG1617), Pus10 (COG1258), SelU (COG2603), SpoU (COG0566), TadA (COG0590), Tan1 (COG1818), RluF (COG1187), Tgt (COG0343), Thg1 (COG4021), TiaS (COG1571), TmcA (COG1444), TmcAL (COG1323), Trl1 (COG5324), Trm4 (COG0144), Trm7 (COG0293), TrmA (COG2265), TrmFO (COG1206), TrmJ (COG0565), CmoB (COG0500), TapT (COG1187), TrmK (COG2384), TrmL (COG0219), TrmN6 (COG4123), TrmO (COG1720), TrmR (COG4122), TrmY (COG1901), Trm10 (COG2419), Trm14 (COG0116), TruA (COG0101), Tyw3 (COG1590),  (COG2117)

Pathway or system: tRNA modification.
